# Sash3
Organism: Rattus norvegicus (translated from human by orthology)
Evidence: text mining, prediction, high-throughput screens or automatic expansion of pathway diagrams; not curated as such by hand
Identifier: B5DFK2

Text-mined or predicted regulation:
1. Phosphorylation at Ser27 by Prkcb [KEA; PMID 17570479]; Rps6ka3 [KEA; PMID 17570479]